Organism: Catharanthus roseus
Source: CroseusCyc enzyme list, placed on PMN pathways by enzyme name (computationally predicted pathway/genome database)

Steps:
1. coenzyme A + acetate + ATP <=> acetyl-CoA + diphosphate + AMP (EC 6.2.1.1)
   enzyme: acetyl-CoA synthetase (AMP-forming), encoded by CRO_103007, CRO_134192, CRO_134328, CRO_140774

Genes (4): CRO_103007, CRO_134192, CRO_134328, CRO_140774

This is the pathway acetate conversion to acetyl-CoA

Identifier: PWY0-1313
Synonyms: acetic acid conversion to acetyl-CoA
Pathway class: Carboxylic Acid Degradation
Evidence in the reference record: experimental

Summary (from the reference record of this pathway):
This pathway is widely spread, and is found in archaea, bacteria and eukarya.

When halophilic archaebacteria grow on glucose they form acetate which is excreted into the medium. This conversion is catalyzed by the enzyme acetate-CoA ligase (ADP-forming) (see acetate formation from acetyl-CoA II). In stationary phase the cells consume the excreted acetate, in a pathway that involves its conversion back to acetyl-CoA. This reverse reaction is not catalyzed by acetate-CoA ligase (ADP-forming), but by acetyl-CoA synthetase (AMP-forming) [PMID 11409546].

In yeasts, respiratory dissimilation of pyruvate is initiated by its conversion into acetyl-CoA, which occurs either a direct reaction catalyzed by the mitochondrial pyruvate dehydrogenase complex, or via an indirect route, involving pyruvate decarboxylase, acetaldehyde dehydrogenase and acetyl-coenzyme A synthetase [PMID 13522696, 8012582].

Acetate plays multiple roles in the metabolism of Escherichia coli K-12. In the absence of other substrates acetate can serve as a total source of carbon and energy. The acs pathway (named after the acs gene, which encodes acetyl-CoA synthetase (AMP-forming) in this organism) is an inducible pathway that plays a major role in the aerobic utilization of acetate. Mutant strains blocked in the acs pathway grow poorly on acetate. Mutants blocked in both pathways are unable to grow on acetate. Because it is a high-affinity system, the acs pathway is the major scavenger of acetate when extracellular concentrations of it are low. It also enables Escherichia coli to utilize propanoate. Reviewed in Clark, D.P. and John E. Cronan. EcoSal module 3.4.4 [ECOSAL].
